Pathway: Mucin type O-glycan biosynthesis - Eleginops maclovinus (Patagonian blennie)
KEGG pathway emac00512
Organism: Eleginops maclovinus (Patagonian blennie) (Eukaryotes > Animals > Fishes > other Teleostei)
Projected from a reference pathway through KEGG orthologs, so not all of it need apply to this organism.
Class: Metabolism > Glycan biosynthesis and metabolism

O-glycan biosynthesis, mucin type core (module M00056, partly present)
1) [Protein]-L-serine + UDP-N-acetyl-D-galactosamine => Tn antigen. UDP-N-acetyl-D-galactosamine + [Protein]-L-serine <=> UDP + Tn antigen (R05907, EC 2.4.1.41). Catalysed by polypeptide N-acetylgalactosaminyltransferase: galnt11 (134858047), galnt18a (134860013), galnt6 (134860338), galnt1 (134861967), galnt2 (134862911), galnt18b (134863864), 134864359, galnt7 (134864668), galnt13 (134866858), galnt3 (134867412), 134867527, 134872101, 134872356, galnt9 (134873098), galnt4 (134875056), galnt12 (134875068), 134875103, galnt14 (134876474), 134878934, 134879184, galnt17 (134879804), galnt16 (134880944).
2) Tn antigen => Thomsen-Friedenreich antigen. UDP-D-galactose + Tn antigen <=> UDP + Thomsen-Friedenreich antigen (R05908, EC 2.4.1.122). Catalysed by glycoprotein-N-acetylgalactosamine 3-beta-galactosyltransferase: c1galt1la (134871277), c1galt1a (134874887), c1galt1lb (134882605); C1GALT1-specific chaperone 1: c1galt1c1 (134860083).
3) Thomsen-Friedenreich antigen => (Gal)1 (GalNAc)1 (GlcNAc)1 (Ser/Thr)1. UDP-N-acetyl-D-glucosamine + Thomsen-Friedenreich antigen <=> UDP + G00025 (R05912, EC 2.4.1.102). Catalysed by N-acetylglucosaminyltransferase 3, mucin type: gcnt3 (134878598).
4) From the product of step 1: Tn antigen => (GalNAc)1 (GlcNAc)1 (Ser/Thr)1. Reaction R05909. No gene is listed for this step.
5) (GalNAc)1 (GlcNAc)1 (Ser/Thr)1 => (GalNAc)1 (GlcNAc)2 (Ser/Thr)1. UDP-N-acetyl-D-glucosamine + G00028 <=> UDP + G00029 (R05915, EC 2.4.1.148). Catalysed by N-acetylglucosaminyltransferase 3, mucin type: gcnt3.
6) From the product of step 1: Tn antigen => (GalNAc)1 (GlcNAc)1 (Ser/Thr)1. Reaction R05910. No gene is listed for this step.

Further reactions
Tn antigen => Sialyl-Tn antigen. CMP-N-acetylneuraminate + Tn antigen <=> CMP + Sialyl-Tn antigen (R05911, EC 2.4.3.3). Catalysed by alpha-N-acetylgalactosaminide alpha-2,6-sialyltransferase (sialyltransferase 7A): 134870722, 134871387.
Thomsen-Friedenreich antigen => Sialyl T antigen. CMP-N-acetylneuraminate + Thomsen-Friedenreich antigen <=> CMP + Sialyl T antigen (R05913, EC 2.4.3.4). Catalysed by beta-galactoside alpha-2,3-sialyltransferase (sialyltransferase 4A): 134874981; beta-galactoside alpha-2,3-sialyltransferase (sialyltransferase 4B): st3gal2 (134880224).
Sialyl T antigen => (Gal)1 (GalNAc)1 (Neu5Ac)2 (Ser/Thr)1. CMP-N-acetylneuraminate + Sialyl T antigen <=> CMP + G00027 (R05914, EC 2.4.3.3, 2.4.3.7). Catalysed by N-acetylgalactosaminide alpha-2,6-sialyltransferase (sialyltransferase 7C): st6galnac3 (134866416); N-acetylgalactosaminide alpha-2,6-sialyltransferase (sialyltransferase 7D): st6galnac4 (134868267); alpha-N-acetylgalactosaminide alpha-2,6-sialyltransferase (sialyltransferase 7A): 134870722, 134871387; alpha-N-acetylgalactosaminide alpha-2,6-sialyltransferase (sialyltransferase 7B): st6galnac (134870683), st6galnac2 (134877867).
Thomsen-Friedenreich antigen => (Gal)1 (GalNAc)1 (Neu5Ac)1 (Ser/Thr)1. CMP-N-acetylneuraminate + Thomsen-Friedenreich antigen <=> CMP + G10794 (R12704, EC 2.4.3.3). Catalysed by alpha-N-acetylgalactosaminide alpha-2,6-sialyltransferase (sialyltransferase 7A): 134870722, 134871387; alpha-N-acetylgalactosaminide alpha-2,6-sialyltransferase (sialyltransferase 7B): st6galnac, st6galnac2.
Thomsen-Friedenreich antigen => (Gal)1 (GalNAc)1 (GlcNAc)1 (Ser/Thr)1. UDP-N-acetyl-D-glucosamine + Thomsen-Friedenreich antigen <=> UDP + G13153 (R12705). Catalysed by beta-1,3-N-acetylglucosaminyltransferase 3: 134869600.
(GalNAc)1 (GlcNAc)1 (Ser/Thr)1 => (Gal)1 (GalNAc)1 (GlcNAc)1 (Ser/Thr)1. UDP-D-galactose + G00031 <=> UDP + G00032 (R07628, EC 2.4.1.-). Catalysed by beta-1,4-galactosyltransferase 5: b4galt5 (134862800).
